D-alanine biosynthesis in Stutzerimonas nosocomialis

Class: Amino-acid biosynthesis. Proteins placed by automatic annotation (unreviewed entries).

Sub-pathway: D-alanine from L-alanine
Step 1 of 1: alanine racemase (EC 5.1.1.1). Genes: alr (DN820_06465, A0A5R9QGK8)
  L-alanine = D-alanine [RHEA:20249]
